L-histidine degradation into L-glutamate in Rhizobium giardinii

Class: Amino-acid degradation. Proteins placed by automatic annotation (unreviewed entries).

Sub-pathway: N-formimidoyl-L-glutamate from L-histidine
Step 1 of 3: histidine ammonia-lyase (EC 4.3.1.3). Genes: hutH (GGD55_002201, A0A7W8UA02)
  L-histidine = trans-urocanate + NH4(+) [RHEA:21232]
Step 2 of 3: urocanate hydratase (EC 4.2.1.49). Genes: GGD55_000756 (A0A7W8U762), hutU (GGD55_002204, A0A7W8U9V5)
  4-imidazolone-5-propanoate = trans-urocanate + H2O [RHEA:13101]
Step 3 of 3: imidazolonepropionase (EC 3.5.2.7). Genes: hutI (GGD55_002200, A0A7W8X8C0)
  4-imidazolone-5-propanoate + H2O = N-formimidoyl-L-glutamate [RHEA:23660]
